A KEGG organism pathway
Organism: Bradyrhizobium genosp. P (Prokaryotes > Bacteria > Alphaproteobacteria > Bradyrhizobium)
Derived from the reference map by orthology, which does not show that the pathway is active here.

## Reaction sequence 1 (genes listed for only part of it)
1) L-Glutamate => 4-Aminobutanoate. Reaction R00261. No gene is listed for this step.
2) 4-Aminobutanoate <=> Succinate semialdehyde. 4-Aminobutanoate + 2-Oxoglutarate <=> Succinate semialdehyde + L-Glutamate (R01648, EC 2.6.1.19). Catalysed by 4-aminobutyrate aminotransferase / (S)-3-amino-2-methylpropionate transaminase / 5-aminovalerate transaminase: gabT (ACP2YO_35790).
3) Succinate semialdehyde => Succinate. Succinate semialdehyde + NAD+ + H2O <=> Succinate + NADH + H+ (R00713, EC 1.2.1.16). Catalysed by succinate-semialdehyde dehydrogenase / glutarate-semialdehyde dehydrogenase: ACP2YO_00180, ACP2YO_35780. Alternatively: Succinate semialdehyde + NADP+ + H2O <=> Succinate + NADPH + H+ (R00714, EC 1.2.1.16, 1.2.1.79). Catalysed by succinate-semialdehyde dehydrogenase / glutarate-semialdehyde dehydrogenase: ACP2YO_00180, ACP2YO_35780.

## Further reactions
L-Glutamate <=> Ammonia + 2-Oxoglutarate. L-Glutamate + NADP+ + H2O <=> 2-Oxoglutarate + Ammonia + NADPH + H+ (R00248, EC 1.4.1.13). Catalysed by glutamate synthase (NADPH) large chain: gltB (ACP2YO_09160); glutamate synthase (NADPH) small chain: ACP2YO_09155.
L-Glutamine + 2-Oxoglutarate => L-Glutamate. 2 L-Glutamate + NADP+ <=> L-Glutamine + 2-Oxoglutarate + NADPH + H+ (R00114, EC 1.4.1.13). Catalysed by glutamate synthase (NADPH) large chain: gltB; glutamate synthase (NADPH) small chain: ACP2YO_09155.
L-Glutamate => L-Glutamine. ATP + L-Glutamate + Ammonia <=> ADP + Orthophosphate + L-Glutamine (R00253, EC 6.3.1.2). Catalysed by glutamine synthetase: ACP2YO_04600, ACP2YO_13880, glnA (ACP2YO_22705), ACP2YO_26625, ACP2YO_36540.
L-Glutamine => Ammonia + L-Glutamate. L-Glutamine + H2O <=> L-Glutamate + Ammonia (R00256, EC 3.5.1.2, 6.3.5.5). Catalysed by glutaminase: glsA (ACP2YO_27755), glsA (ACP2YO_41055); carbamoyl-phosphate synthase large subunit: carB (ACP2YO_40160); carbamoyl-phosphate synthase small subunit: carA (ACP2YO_40115); phosphoribosylformylglycinamidine synthase subunit PurQ / glutaminase: purQ (ACP2YO_17335).
L-Glutamine => Carbamoyl phosphate. 2 ATP + L-Glutamine + HCO3- + H2O <=> 2 ADP + Orthophosphate + L-Glutamate + Carbamoyl phosphate (R00575, EC 6.3.5.5). Catalysed by carbamoyl-phosphate synthase large subunit: carB; carbamoyl-phosphate synthase small subunit: carA.
L-Glutamine => D-Glucosamine 6-phosphate. L-Glutamine + D-Fructose 6-phosphate <=> L-Glutamate + D-Glucosamine 6-phosphate (R00768, EC 2.6.1.16). Catalysed by glutamine---fructose-6-phosphate transaminase (isomerizing): glmS (ACP2YO_12250), glmS (ACP2YO_24105).
L-Glutamine => 5-Phosphoribosylamine. 5-Phosphoribosylamine + Diphosphate + L-Glutamate <=> L-Glutamine + 5-Phospho-alpha-D-ribose 1-diphosphate + H2O (R01072, EC 2.4.2.14). Catalysed by amidophosphoribosyltransferase: purF (ACP2YO_27080).
(S)-1-Pyrroline-5-carboxylate <=> L-Glutamate. (S)-1-Pyrroline-5-carboxylate + NAD+ + 2 H2O <=> L-Glutamate + NADH + H+ (R00707, EC 1.2.1.88). Catalysed by RHH-type transcriptional regulator, proline utilization regulon repressor / proline dehydrogenase / delta 1-pyrroline-5-carboxylate dehydrogenase: putA (ACP2YO_39330).
(S)-1-Pyrroline-5-carboxylate <=> L-Glutamate. (S)-1-Pyrroline-5-carboxylate + NADP+ + 2 H2O <=> L-Glutamate + NADPH + H+ (R00708, EC 1.2.1.88). Catalysed by RHH-type transcriptional regulator, proline utilization regulon repressor / proline dehydrogenase / delta 1-pyrroline-5-carboxylate dehydrogenase: putA.
Pyruvate => L-Alanine. L-Alanine + NAD+ + H2O <=> Pyruvate + Ammonia + NADH + H+ (R00396, EC 1.4.1.1). Catalysed by alanine dehydrogenase: ald (ACP2YO_10305), ald (ACP2YO_12940).
L-Alanine => Pyruvate. L-Alanine + Glyoxylate <=> Pyruvate + Glycine (R00369, EC 2.6.1.44). Catalysed by alanine-glyoxylate transaminase / serine-glyoxylate transaminase / serine-pyruvate transaminase: ACP2YO_02750, ACP2YO_15590, ACP2YO_15600, ACP2YO_42725.
L-Aspartate <=> Oxaloacetate. L-Aspartate + 2-Oxoglutarate <=> Oxaloacetate + L-Glutamate (R00355, EC 2.6.1.1). Catalysed by aspartate aminotransferase: ACP2YO_06925, ACP2YO_11915, ACP2YO_13600, ACP2YO_28180.
L-Aspartate => Oxaloacetate. L-Aspartate + H2O + Oxygen <=> Oxaloacetate + Ammonia + Hydrogen peroxide (R00357, EC 1.4.3.16). Catalysed by L-aspartate oxidase: ACP2YO_22600.
L-Aspartate => L-Alanine. L-Aspartate <=> L-Alanine + CO2 (R00397, EC 4.1.1.12). Catalysed by aspartate 4-decarboxylase: aspD (ACP2YO_29030).
L-Asparagine => L-Aspartate. L-Asparagine + H2O <=> L-Aspartate + Ammonia (R00485, EC 3.5.1.1). Catalysed by L-asparaginase: ACP2YO_43910.
L-Aspartate => Fumarate. L-Aspartate <=> Fumarate + Ammonia (R00490, EC 4.3.1.1). Catalysed by aspartate ammonia-lyase: ACP2YO_46590.
L-Aspartate <=> L-Asparagine. ATP + L-Aspartate + L-Glutamine + H2O <=> AMP + Diphosphate + L-Asparagine + L-Glutamate (R00578, EC 6.3.5.4). Catalysed by asparagine synthase (glutamine-hydrolysing): asnB (ACP2YO_15780).
L-Aspartate => N6-(1,2-Dicarboxyethyl)-AMP. GTP + IMP + L-Aspartate <=> GDP + Orthophosphate + N6-(1,2-Dicarboxyethyl)-AMP (R01135, EC 6.3.4.4). Catalysed by adenylosuccinate synthase: ACP2YO_07115.
N6-(1,2-Dicarboxyethyl)-AMP => Fumarate. N6-(1,2-Dicarboxyethyl)-AMP <=> Fumarate + AMP (R01083, EC 4.3.2.2). Catalysed by adenylosuccinate lyase: purB (ACP2YO_17470).
L-Aspartate => N-Carbamoyl-L-aspartate. Carbamoyl phosphate + L-Aspartate <=> Orthophosphate + N-Carbamoyl-L-aspartate (R01397, EC 2.1.3.2). Catalysed by aspartate carbamoyltransferase catalytic subunit: ACP2YO_22005.
L-Aspartate => N-(L-Arginino)succinate. ATP + L-Citrulline + L-Aspartate <=> AMP + Diphosphate + N-(L-Arginino)succinate (R01954, EC 6.3.4.5). Catalysed by argininosuccinate synthase: argG (ACP2YO_01770).
N-(L-Arginino)succinate => Fumarate. N-(L-Arginino)succinate <=> Fumarate + L-Arginine (R01086, EC 4.3.2.1). Catalysed by argininosuccinate lyase: argH (ACP2YO_05665), ACP2YO_07495, ACP2YO_09060.

The pathway described above: Alanine, aspartate and glutamate metabolism - Bradyrhizobium genosp. P
KEGG pathway bgep00250
Class: Metabolism > Amino acid metabolism
